Riboflavin metabolism in unclassified Lachnospiraceae (metagenomic species pangenome msp_0433)
Subsystem of Gut microbiome atlas model msp_0433, a genome-scale metabolic model of unclassified Lachnospiraceae (metagenomic species pangenome msp_0433). It holds 7 reactions.
The model file names no subsystems; reactions are grouped by the subsystem or pathway that their identifiers have in BiGG, VMH, KEGG or MetaCyc, so a group may be only a fragment of its pathway.

- H2O + 5-Amino-6--5-phosphoribitylaminouracil → Phosphate + H+ + 4--1-D-Ribitylamino-5-aminouracil in the cytosol. pyrimidine phosphatase (EC 3.1.3.-), no gene assigned.
- 4--1-D-Ribitylamino-5-aminouracil + 3-4-dihydroxy-2-butanone4-phosphate ⇌ 2 H2O + Phosphate + H+ + 6-7-Dimethyl-8--1-D-ribityllumazine in the cytosol. 6,7-Dimethyl-8-(1-D-ribityl)lumazine:6,7-dimethyl-8-(1-D-ribityl) (EC 2.5.1.9), no gene assigned.
- 2 6-7-Dimethyl-8--1-D-ribityllumazine → Riboflavin + 4--1-D-Ribitylamino-5-aminouracil in the cytosol. 6,7-Dimethyl-8-(1-D-ribityl)lumazine:6,7-dimethyl-8-(1-D-ribityl) (EC 2.5.1.9), no gene assigned.
- ATP + Riboflavin → ADP + FMN in the cytosol. ATP:riboflavin 5'-phosphotransferase (EC 2.7.1.26), no gene assigned.
- AMP + FMN → H2O + FAD in the cytosol. FAD nucleotidohydrolase (EC 3.6.1.9, 3.6.1.18), no gene assigned.
- ATP + FMN → PPi + FAD in the cytosol. ATP:FMN adenylyltransferase (EC 2.7.7.2), no gene assigned.
- H2O + FMN → Phosphate + H+ + Riboflavin in the cytosol. Riboflavin-5-phosphate phosphohydrolase (acid optimum) (EC 3.1.3.2), no gene assigned.